L-homocysteine biosynthesis in Flavihumibacter petaseus NBRC 106054

Class: Amino-acid biosynthesis. Proteins placed by automatic annotation (unreviewed entries).

Sub-pathway: L-homocysteine from S-adenosyl-L-homocysteine
Step 1 of 1: adenosylhomocysteinase (EC 3.13.2.1). Genes: ahcY (FPE01S_02_07760, A0A0E9N2U5)
  S-adenosyl-L-homocysteine + H2O = L-homocysteine + adenosine [RHEA:21708]
